UDP-N-acetyl-alpha-D-glucosamine biosynthesis in Brevibacillus fluminis

Class: Nucleotide-sugar biosynthesis. Proteins placed by automatic annotation (unreviewed entries).

Sub-pathway: UDP-N-acetyl-alpha-D-glucosamine from N-acetyl-alpha-D-glucosamine 1-phosphate
Step 1 of 1: UDP-N-acetylglucosamine diphosphorylase (EC 2.7.7.23); glucosamine-1-phosphate N-acetyltransferase (EC 2.3.1.157). Genes: glmU (EDM56_22885, A0A3M8D3U5), glmU (EDM56_08025, A0A3M8DU00)
  N-acetyl-alpha-D-glucosamine 1-phosphate + UTP + H(+) = UDP-N-acetyl-alpha-D-glucosamine + diphosphate [RHEA:13509]
  alpha-D-glucosamine 1-phosphate + acetyl-CoA = N-acetyl-alpha-D-glucosamine 1-phosphate + CoA + H(+) [RHEA:13725]
